Lysine metabolism in Klebsiella pneumoniae ERR2221368
Subsystem of AGORA2 Klebsiella pneumoniae ERR2221368, a genome-scale metabolic model of Klebsiella pneumoniae ERR2221368, version 2.01. It holds 15 reactions and 8 genes.
Reactions are grouped by the subsystem they have in other AGORA2 strains.

- L-Aspartate 4-semialdehyde + Pyruvate -> 2,3-Dihydrodipicolinate + 2 H2O + H+ in the cytoplasm. dihydrodipicolinate synthase (EC 4.3.3.7), no gene assigned.
- 2,3-Dihydrodipicolinate + H+ + NADPH <-> NADP+ + 2,3,4,5-Tetrahydrodipicolinate in the cytoplasm. Dihydrodipicolinate reductase (NADPH), reversible (EC 1.3.1.26), no gene assigned.
- H2O + Succinyl-CoA + 2,3,4,5-Tetrahydrodipicolinate -> CoA + N-Succinyl-2-L-amino-6-oxoheptanedioate in the cytoplasm. tetrahydrodipicolinate succinylase (EC 2.3.1.117), encoded by ERR2221368.contigs.RAST.CDS.2734.
- 2-Oxoglutarate + N-Succinyl-LL-2,6-diaminoheptanedioate <-> L-glutamate + N-Succinyl-2-L-amino-6-oxoheptanedioate in the cytoplasm. succinyldiaminopimelate transaminase (EC 2.6.1.17), encoded by ERR2221368.contigs.RAST.CDS.2342.
- 5-Aminopentanoate + 2-Oxoglutarate <-> L-glutamate + 5-Oxopentanoate in the cytoplasm. 5-aminopentanoate:2-oxoglutarate aminotransferase (EC 2.6.1.48), no gene assigned.
- H2O + NAD+ + 5-Oxopentanoate <-> Glutarate + 2 H+ + NADH in the cytoplasm. glutarate-semialdehyde:NAD+ oxidoreductase (EC 1.2.1.20), no gene assigned.
- ATP + CoA + Glutarate -> ADP + glutaryl-CoA(5-) + phosphate in the cytoplasm. glutaryl-CoA synthetase (EC 6.2.1.6), no gene assigned.
- L-2-Amino-6-oxopimelate -> H2O + H+ + 2,3,4,5-Tetrahydrodipicolinate in the cytoplasm. L-2-Amino-6-oxopimelate conversion to 2,3,4,5-Tetrahydrodipicolinate (spontaneous), no gene assigned.
- H2O + N-Succinyl-LL-2,6-diaminoheptanedioate -> LL-2,6-Diaminoheptanedioate + Succinate in the cytoplasm. succinyl-diaminopimelate desuccinylase (EC 3.5.1.18), encoded by ERR2221368.contigs.RAST.CDS.702.
- LL-2,6-Diaminoheptanedioate <-> meso-2,6-Diaminoheptanedioate in the cytoplasm. diaminopimelate epimerase (EC 5.1.1.7), encoded by ERR2221368.contigs.RAST.CDS.400.
- meso-2,6-Diaminoheptanedioate + H+ -> CO2 + L-lysine in the cytoplasm. diaminopimelate decarboxylase (EC 4.1.1.20), encoded by ERR2221368.contigs.RAST.CDS.3196.
- L-lysine <-> (3S)-3,6-Diaminohexanoate in the cytoplasm. Lysine 2,3-aminomutase (EC 5.4.3.2), encoded by ERR2221368.contigs.RAST.CDS.1213.
- H+ + L-lysine -> 1,5-Diaminopentane + CO2 in the cytoplasm. lysine decarboxylase (EC 4.1.1.18), encoded by ERR2221368.contigs.RAST.CDS.144 or ERR2221368.contigs.RAST.CDS.2714.
- 1,5-Diaminopentane + 2-Oxoglutarate -> L-glutamate + H2O + H+ + Piperideine in the cytoplasm. Cadaverine aminotranferase, no gene assigned.
- 2 H2O + NAD+ + Piperideine -> 5-Aminopentanoate + H+ + NADH in the cytoplasm. Piperideine dehydrogenase (EC 1.5.1), no gene assigned.